L-lysine biosynthesis via DAP pathway in Pseudoponticoccus marisrubri

Class: Amino-acid biosynthesis. Proteins placed by automatic annotation (unreviewed entries).

Sub-pathway: (S)-tetrahydrodipicolinate from L-aspartate
Step 1 of 4: aspartate kinase (EC 2.7.2.4). Genes: AVJ23_12555 (A0A0W7WIG1)
  L-aspartate + ATP = 4-phospho-L-aspartate + ADP [RHEA:23776]
Step 2 of 4: aspartate-semialdehyde dehydrogenase (EC 1.2.1.11). Genes: asd (AVJ23_17720, A0A0W7WG81)
  L-aspartate 4-semialdehyde + phosphate + NADP(+) = 4-phospho-L-aspartate + NADPH + H(+) [RHEA:24284]
Step 3 of 4: 4-hydroxy-tetrahydrodipicolinate synthase (EC 4.3.3.7). Genes: dapA (AVJ23_03210, A0A0W7WQ52)
  L-aspartate 4-semialdehyde + pyruvate = (2S,4S)-4-hydroxy-2,3,4,5-tetrahydrodipicolinate + H2O + H(+) [RHEA:34171]
Step 4 of 4: 4-hydroxy-tetrahydrodipicolinate reductase (EC 1.17.1.8). Genes: dapB (AVJ23_03255, A0A0W7WQI5)
  (S)-2,3,4,5-tetrahydrodipicolinate + NAD(+) + H2O = (2S,4S)-4-hydroxy-2,3,4,5-tetrahydrodipicolinate + NADH + H(+) [RHEA:35323]
  (S)-2,3,4,5-tetrahydrodipicolinate + NADP(+) + H2O = (2S,4S)-4-hydroxy-2,3,4,5-tetrahydrodipicolinate + NADPH + H(+) [RHEA:35331]

Sub-pathway: LL-2,6-diaminopimelate from (S)-tetrahydrodipicolinate (succinylase route)
Step 1 of 3: 2,3,4,5-tetrahydropyridine-2,6-dicarboxylate N-succinyltransferase (EC 2.3.1.117). Genes: dapD (AVJ23_17740, A0A0W7WFT5)
  (S)-2,3,4,5-tetrahydrodipicolinate + succinyl-CoA + H2O = (S)-2-succinylamino-6-oxoheptanedioate + CoA [RHEA:17325]
Step 3 of 3: succinyl-diaminopimelate desuccinylase (EC 3.5.1.18). Genes: AVJ23_16310 (A0A0W7WGF4), dapE (AVJ23_12055, A0A0W7WJ21)
  N-succinyl-(2S,6S)-2,6-diaminopimelate + H2O = (2S,6S)-2,6-diaminopimelate + succinate [RHEA:22608]

Sub-pathway: DL-2,6-diaminopimelate from LL-2,6-diaminopimelate
Step 1 of 1: diaminopimelate epimerase (EC 5.1.1.7). Genes: dapF (AVJ23_17335, A0A0W7WG48)
  (2S,6S)-2,6-diaminopimelate = meso-2,6-diaminopimelate [RHEA:15393]

Sub-pathway: L-lysine from DL-2,6-diaminopimelate
Step 1 of 1: diaminopimelate decarboxylase (EC 4.1.1.20). Genes: lysA (AVJ23_11690, A0A0W7WJ64)
  meso-2,6-diaminopimelate + H(+) = L-lysine + CO2 [RHEA:15101]
